One subsystem of EMBL GEMs Celeribacter marinus IMCC 12053, a genome-scale metabolic model of Celeribacter marinus IMCC 12053: 10 reactions and 12 genes.
The model file names no subsystems; reactions are grouped by the subsystem or pathway that their identifiers have in BiGG, VMH, KEGG or MetaCyc, so a group may be only a fragment of its pathway.

- CoA + S Succinyldihydrolipoamide -> Succinyl-CoA + Dihydrolipoamide in the cytosol. Oxoglutarate dehydrogenase (dihydrolipoamide S-succinyltransferase) (EC 2.3.1.61), encoded by WP_062218546.1 or WP_062220380.1.
- ATP + CoA + Succinate <-> ADP + Phosphate + Succinyl-CoA in the cytosol. Succinyl-CoA synthetase (ADP-forming) (EC 6.2.1.5), encoded by WP_062220374.1 and WP_062220376.1.
- Fumarate + H2O <-> L-Malate in the cytosol. Fumarase (EC 4.2.1.2), encoded by WP_062215116.1.
- L-Malate + NAD+ <-> H+ + NADH + Oxaloacetate in the cytosol. Malate dehydrogenase (EC 1.1.1.37), encoded by WP_062220370.1.
- Acetyl-CoA + H2O + Oxaloacetate -> Citrate + CoA + H+ in the cytosol. Citrate synthase (EC 2.3.3.3), encoded by WP_062215802.1.
- Citrate <-> Isocitrate in the cytosol. Aconitase (EC 4.2.1.3), encoded by WP_062215722.1.
- Cis-Aconitate + H2O <-> Isocitrate in the cytosol. Aconitase (half-reaction B, Isocitrate hydro-lyase) (EC 4.2.1.3), encoded by WP_062215722.1.
- Isocitrate + NADP+ <-> 2-Oxoglutarate + CO2 + NADPH in the cytosol. Isocitrate dehydrogenase (NADP) (EC 1.1.1.42), encoded by WP_062215632.1 or WP_062216257.1.
- 2-Oxoglutarate + CoA + NAD+ -> CO2 + NADH + Succinyl-CoA in the cytosol. 2-Oxogluterate dehydrogenase (EC 2.3.1.61), encoded by WP_062215750.1 and WP_062220378.1 and WP_062220380.1.
- Citrate <-> Cis-Aconitate + H2O in the cytosol. Aconitase (half-reaction A, Citrate hydro-lyase) (EC 4.2.1.3), encoded by WP_062215722.1.

Genes: WP_062215722.1, WP_062218546.1, WP_062220380.1, WP_062215750.1, WP_062220378.1, WP_062215802.1, WP_062215116.1, WP_062215632.1, WP_062216257.1, WP_062220370.1, WP_062220374.1, WP_062220376.1

Subsystem: Citric Acid Cycle